Citrate cycle (TCA cycle) - Brucella suis 1330
KEGG pathway bms00020
Organism: Brucella suis 1330 (Prokaryotes > Bacteria > Alphaproteobacteria > Brucella)
Projected from a reference pathway through KEGG orthologs, so not all of it need apply to this organism.
Class: Metabolism > Carbohydrate metabolism

The citrate cycle (TCA cycle, Krebs cycle) is an important aerobic pathway for the final steps of the oxidation of carbohydrates and fatty acids. The cycle starts with acetyl-CoA, the activated form of acetate, derived from glycolysis and pyruvate oxidation for carbohydrates and from beta oxidation of fatty acids. The two-carbon acetyl group in acetyl-CoA is transferred to the four-carbon compound of oxaloacetate to form the six-carbon compound of citrate. In a series of reactions two carbons in citrate are oxidized to CO2 and the reaction pathway supplies NADH for use in the oxidative phosphorylation and other metabolic processes. The pathway also supplies important precursor metabolites including 2-oxoglutarate. At the end of the cycle the remaining four-carbon part is transformed back to oxaloacetate. According to the genome sequence data, many organisms seem to lack genes for the full cycle, but contain genes for specific segments.

Citrate cycle (TCA cycle, Krebs cycle) (module M00009, complete in this genome):
Step 1: Acetyl-CoA + Oxaloacetate <=> Citrate. Citrate + CoA <=> Acetyl-CoA + H2O + Oxaloacetate (R00351, EC 2.3.3.1). Catalysed by citrate synthase: gltA (BR1148).
Step 2: Citrate <=> Isocitrate. Citrate <=> cis-Aconitate + H2O (R01325, EC 4.2.1.3). Catalysed by aconitate hydratase: acnA (BR0093). Then: Isocitrate <=> cis-Aconitate + H2O (R01900, EC 4.2.1.3). Catalysed by aconitate hydratase: acnA. Alternatively: Citrate <=> Isocitrate (R01324, EC 4.2.1.3). Catalysed by aconitate hydratase: acnA.
Step 3: Isocitrate => 2-Oxoglutarate. Isocitrate + NADP+ <=> Oxalosuccinate + NADPH + H+ (R01899, EC 1.1.1.42). Catalysed by isocitrate dehydrogenase: BR1199. Then: Oxalosuccinate <=> 2-Oxoglutarate + CO2 (R00268, EC 1.1.1.42). Catalysed by isocitrate dehydrogenase: BR1199. Alternatively: Isocitrate + NADP+ <=> 2-Oxoglutarate + CO2 + NADPH + H+ (R00267, EC 1.1.1.42). Catalysed by isocitrate dehydrogenase: BR1199.
Step 4: 2-Oxoglutarate + Enzyme N6-(lipoyl)lysine => [Dihydrolipoyllysine-residue succinyltransferase] S-succinyldihydrolipoyllysine. 2-Oxoglutarate + Thiamin diphosphate <=> 3-Carboxy-1-hydroxypropyl-ThPP + CO2 (R00621, EC 1.2.4.2). Catalysed by 2-oxoglutarate dehydrogenase E1 component: sucA (BR1923). Then: 3-Carboxy-1-hydroxypropyl-ThPP + Enzyme N6-(lipoyl)lysine <=> [Dihydrolipoyllysine-residue succinyltransferase] S-succinyldihydrolipoyllysine + Thiamin diphosphate (R03316, EC 1.2.4.2). Catalysed by 2-oxoglutarate dehydrogenase E1 component: sucA. Alternatively: 2-Oxoglutarate + Enzyme N6-(lipoyl)lysine <=> [Dihydrolipoyllysine-residue succinyltransferase] S-succinyldihydrolipoyllysine + CO2 (R01700, EC 1.2.4.2). Catalysed by 2-oxoglutarate dehydrogenase E1 component: sucA.
Step 5: [Dihydrolipoyllysine-residue succinyltransferase] S-succinyldihydrolipoyllysine <=> Succinyl-CoA + Enzyme N6-(dihydrolipoyl)lysine. Succinyl-CoA + Enzyme N6-(dihydrolipoyl)lysine <=> CoA + [Dihydrolipoyllysine-residue succinyltransferase] S-succinyldihydrolipoyllysine (R02570, EC 2.3.1.61). Catalysed by 2-oxoglutarate dehydrogenase E2 component (dihydrolipoamide succinyltransferase): sucB (BR1922).
Step 6: Enzyme N6-(dihydrolipoyl)lysine <=> Enzyme N6-(lipoyl)lysine. Enzyme N6-(dihydrolipoyl)lysine + NAD+ <=> Enzyme N6-(lipoyl)lysine + NADH + H+ (R07618, EC 1.8.1.4). Catalysed by dihydrolipoyl dehydrogenase: lpdA-1 (BR1126), lpdA-2 (BR1918), lpdA-3 (BRA0527).
Step 7: Succinyl-CoA <=> Succinate. ATP + Succinate + CoA <=> ADP + Orthophosphate + Succinyl-CoA (R00405, EC 6.2.1.5). Catalysed by succinyl-CoA synthetase alpha subunit: sucD (BR1925); succinyl-CoA synthetase beta subunit: sucC (BR1926). Alternatively: Succinyl-CoA + Acetate <=> Acetyl-CoA + Succinate (R10343, EC 2.8.3.18). Catalysed by succinyl-CoA:acetate CoA-transferase: BR1058.
Step 8: Succinate <=> Fumarate. Quinone + Succinate <=> Hydroquinone + Fumarate (R02164, EC 1.3.5.1). Catalysed by succinate dehydrogenase flavoprotein subunit: sdhA (BR1902); succinate dehydrogenase iron-sulfur subunit: sdhB (BR1901); succinate dehydrogenase cytochrome b subunit: sdhC (BR1904); succinate dehydrogenase membrane anchor subunit: BR1903.
Step 9: Fumarate <=> (S)-Malate. (S)-Malate <=> Fumarate + H2O (R01082, EC 4.2.1.2). Catalysed by fumarate hydratase, class I: fumB (BR0961); fumarate hydratase, class II: fumC (BRA0192).
Step 10: (S)-Malate <=> Oxaloacetate. (S)-Malate + NAD+ <=> Oxaloacetate + NADH + H+ (R00342, EC 1.1.1.37). Catalysed by malate dehydrogenase: mdh (BR1927).

Pyruvate oxidation, pyruvate => acetyl-CoA (module M00307, complete in this genome):
Step 1: Pyruvate + Thiamin diphosphate => 2-(alpha-Hydroxyethyl)thiamine diphosphate. Pyruvate + Thiamin diphosphate <=> 2-(alpha-Hydroxyethyl)thiamine diphosphate + CO2 (R00014, EC 1.2.4.1). Catalysed by pyruvate dehydrogenase E1 component subunit alpha: pdhA (BR1129); pyruvate dehydrogenase E1 component subunit beta: pdhB (BR1128).
Step 2: 2-(alpha-Hydroxyethyl)thiamine diphosphate + Enzyme N6-(lipoyl)lysine <=> [Dihydrolipoyllysine-residue acetyltransferase] S-acetyldihydrolipoyllysine + Thiamin diphosphate (R03270, EC 1.2.4.1). Catalysed by pyruvate dehydrogenase E1 component subunit alpha: pdhA; pyruvate dehydrogenase E1 component subunit beta: pdhB.
Step 3: [Dihydrolipoyllysine-residue acetyltransferase] S-acetyldihydrolipoyllysine <=> Acetyl-CoA + Enzyme N6-(dihydrolipoyl)lysine. Acetyl-CoA + Enzyme N6-(dihydrolipoyl)lysine <=> CoA + [Dihydrolipoyllysine-residue acetyltransferase] S-acetyldihydrolipoyllysine (R02569, EC 2.3.1.12). Catalysed by pyruvate dehydrogenase E2 component (dihydrolipoyllysine-residue acetyltransferase): aceF (BR1127), BRA0033.
  Alternative to steps 1-3: Pyruvate => Acetyl-CoA. Pyruvate + CoA + NAD+ <=> Acetyl-CoA + CO2 + NADH + H+ (R00209, EC 1.2.1.104). Catalysed by pyruvate dehydrogenase E1 component subunit alpha: pdhA; pyruvate dehydrogenase E1 component subunit beta: pdhB; dihydrolipoyl dehydrogenase: lpdA-1, lpdA-2, lpdA-3; pyruvate dehydrogenase E2 component (dihydrolipoyllysine-residue acetyltransferase): aceF, BRA0033.
Step 4: Enzyme N6-(dihydrolipoyl)lysine <=> Enzyme N6-(lipoyl)lysine. Reaction R07618 (lpdA-1, lpdA-2, lpdA-3), as in step 6 of module M00009.

Further reactions:
  Oxaloacetate => Phosphoenolpyruvate. ATP + Oxaloacetate <=> ADP + Phosphoenolpyruvate + CO2 (R00341, EC 4.1.1.49). Catalysed by phosphoenolpyruvate carboxykinase (ATP): pckA (BR2089).
  Pyruvate => Oxaloacetate. ATP + Pyruvate + HCO3- <=> ADP + Orthophosphate + Oxaloacetate (R00344, EC 6.4.1.1). Catalysed by pyruvate carboxylase: pyc (BR1781).

Modules complete in this genome:
  Citrate cycle, first carbon oxidation, oxaloacetate => 2-oxoglutarate (M00010)
  Citrate cycle, second carbon oxidation, 2-oxoglutarate => oxaloacetate (M00011)
  Gluconeogenesis, oxaloacetate => fructose-6P (M00003)
  Citrate cycle (TCA cycle, Krebs cycle) (M00009)
  Pyruvate oxidation, pyruvate => acetyl-CoA (M00307)
